A KEGG organism pathway
Organism: Limimaricola variabilis (Prokaryotes > Bacteria > Alphaproteobacteria > Limimaricola)
The steps and any description are KEGG's general ones. This genome's genes are matched to them by orthology.

Reactions
- L-Asparagine => L-Aspartate. L-Asparagine + H2O <=> L-Aspartate + Ammonia (R00485, EC 3.5.1.1). Catalysed by L-asparaginase: T8T21_08370.
- 3-Cyano-L-alanine => gamma-Glutamyl-beta-cyanoalanine. 3-Cyano-L-alanine + L-Glutamate <=> gamma-Glutamyl-beta-cyanoalanine + H2O (R03970, EC 2.3.2.2). Catalysed by gamma-glutamyltranspeptidase / glutathione hydrolase: ggt (T8T21_16200).
- 3-Aminopropiononitrile => gamma-Glutamyl-beta-aminopropiononitrile. 3-Aminopropiononitrile + L-Glutamate <=> gamma-Glutamyl-beta-aminopropiononitrile + H2O (R03971, EC 2.3.2.2). Catalysed by gamma-glutamyltranspeptidase / glutathione hydrolase: ggt.
- Dhurrin => (S)-4-Hydroxymandelonitrile. Dhurrin + H2O <=> (S)-4-Hydroxymandelonitrile + beta-D-Glucose (R10035, EC 3.2.1.21). Catalysed by beta-glucosidase: T8T21_02515, T8T21_05045.
- Glycine <=> L-Serine. 5,10-Methylenetetrahydrofolate + Glycine + H2O <=> Tetrahydrofolate + L-Serine (R00945, EC 2.1.2.1). Catalysed by glycine hydroxymethyltransferase: glyA (T8T21_00025).
- Prunasin => Mandelonitrile. Prunasin + H2O <=> Mandelonitrile + D-Glucose (R02558, EC 3.2.1.21). Catalysed by beta-glucosidase: T8T21_02515, T8T21_05045.
- Amygdalin => Prunasin. Prunasin + D-Glucose <=> Amygdalin + H2O (R02985, EC 3.2.1.21). Catalysed by beta-glucosidase: T8T21_02515, T8T21_05045.
- Lotaustralin => (2R)-2-Hydroxy-2-methylbutanenitrile. Lotaustralin + H2O <=> (2R)-2-Hydroxy-2-methylbutanenitrile + beta-D-Glucose (R10039, EC 3.2.1.21). Catalysed by beta-glucosidase: T8T21_02515, T8T21_05045.
- Linamarin => Acetone cyanohydrin. Linamarin + H2O <=> Acetone cyanohydrin + beta-D-Glucose (R10040, EC 3.2.1.21). Catalysed by beta-glucosidase: T8T21_02515, T8T21_05045.

The pathway described above: Cyanoamino acid metabolism - Limimaricola variabilis
KEGG pathway lvr00460
Class: Metabolism > Metabolism of other amino acids
